Ascorbate and aldarate metabolism - Sylvia atricapilla (blackcap)
KEGG pathway sati00053
Organism: Sylvia atricapilla (blackcap) (Eukaryotes > Animals > Birds > Passeriformes)
Derived from the reference map by orthology, which does not show that the pathway is active here.
Only part of this genome's gene assignments is listed here.
Class: Metabolism > Carbohydrate metabolism

[Ascorbate biosynthesis, animals, glucose-1P => ascorbate (module M00129, partly present)]
1. D-Glucose 1-phosphate => UDP-glucose. UTP + D-Glucose 1-phosphate <=> Diphosphate + UDP-glucose (R00289, EC 2.7.7.9). Catalysed by UTP--glucose-1-phosphate uridylyltransferase: UGP2 (136359635).
2. UDP-glucose => UDP-glucuronate. UDP-glucose + H2O + 2 NAD+ <=> UDP-glucuronate + 2 NADH + 2 H+ (R00286, EC 1.1.1.22). Catalysed by UDPglucose 6-dehydrogenase: UGDH (136360115).
3. UDP-glucuronate <=> beta-D-Glucuronoside. UDP-glucuronate + ROH <=> UDP + beta-D-Glucuronoside (R01383, EC 2.4.1.17). Catalysed by glucuronosyltransferase: 136360483, 136360486, 136363267, 136363287, 136363769, 136363772, 136363773, 136363784, 136363785.
4. beta-D-Glucuronoside => D-Glucuronate. H2O + beta-D-Glucuronoside <=> D-Glucuronate + Alcohol (R01478, EC 3.2.1.31). Catalysed by beta-glucuronidase: GUSB (136370056); klotho: KL (136357681).
5. D-Glucuronate <=> L-Gulonate. L-Gulonate + NADP+ <=> D-Glucuronate + NADPH + H+ (R01481, EC 1.1.1.2). Catalysed by alcohol dehydrogenase (NADP+): AKR1A1 (136364854).
6. L-Gulonate <=> L-Gulono-1,4-lactone. L-Gulono-1,4-lactone + H2O <=> L-Gulonate (R02933, EC 3.1.1.17). Catalysed by gluconolactonase: 136374471.
7. L-Gulono-1,4-lactone => Ascorbate. Reaction R03184 then R00647 or R10053.

[Further reactions]
  myo-Inositol => D-Glucuronate. myo-Inositol + Oxygen <=> D-Glucuronate + H2O (R01184, EC 1.13.99.1). Catalysed by inositol oxygenase: MIOX (136362005).
  UDP-glucuronate => D-Glucuronate. UDP-glucuronate + H2O <=> UDP + D-Glucuronate (R08615, EC 2.4.1.17). Catalysed by glucuronosyltransferase: 136360483, 136360486, 136363267, 136363287, 136363769, 136363772, 136363773, 136363784, 136363785.
  D-Glucuronolactone <=> D-Glucarate. D-Glucuronolactone + NAD+ + 2 H2O <=> D-Glucarate + NADH + H+ (R02957, EC 1.2.1.3). Catalysed by aldehyde dehydrogenase (NAD+): ALDH2 (136369021), 136370175; aldehyde dehydrogenase family 9 member A1: ALDH9A1 (136364746); aldehyde dehydrogenase family 7 member A1: ALDH7A1 (136374449).
  2,5-Dioxopentanoate <=> 2-Oxoglutarate. 2,5-Dioxopentanoate + NADP+ + H2O <=> 2-Oxoglutarate + NADPH + H+ (R00264, EC 1.2.1.3). Catalysed by aldehyde dehydrogenase (NAD+): ALDH2, 136370175.
